Organism: Trifolium pratense
Source: MapMan bin assignment (PLAZA 5.0)

Genes assigned to this bin (9):
TPR.G26979, TPR.G34551, TPR.G1446, TPR.G30370, TPR.G8227, TPR.G24721, TPR.G27834, TPR.G8220, TPR.G12939

MapMan bin: Cytoskeleton organisation > microtubular network > alpha-beta-Tubulin heterodimer > component beta-Tubulin
Identifier: 20.1.1.2
Parent bin: Cytoskeleton organisation > microtubular network > alpha-beta-Tubulin heterodimer
